Phenylalanine, tyrosine and tryptophan biosynthesis - Psychrobacillus glaciei
KEGG pathway psyo00400
Organism: Psychrobacillus glaciei (Prokaryotes > Bacteria > Bacilli > Psychrobacillus)
The steps and any description are KEGG's general ones. This genome's genes are matched to them by orthology.
Class: Metabolism > Amino acid metabolism

Shikimate pathway, phosphoenolpyruvate + erythrose-4P => chorismate (module M00022, complete in this genome):
Step 1: Phosphoenolpyruvate + D-Erythrose 4-phosphate => 2-Dehydro-3-deoxy-D-arabino-heptonate 7-phosphate. Phosphoenolpyruvate + D-Erythrose 4-phosphate + H2O <=> 2-Dehydro-3-deoxy-D-arabino-heptonate 7-phosphate + Orthophosphate (R01826, EC 2.5.1.54). Catalysed by 3-deoxy-7-phosphoheptulonate synthase / chorismate mutase: aroF (PB01_13260).
Step 2: 2-Dehydro-3-deoxy-D-arabino-heptonate 7-phosphate => 3-Dehydroquinate. 2-Dehydro-3-deoxy-D-arabino-heptonate 7-phosphate <=> 3-Dehydroquinate + Orthophosphate (R03083, EC 4.2.3.4). Catalysed by 3-dehydroquinate synthase: PB01_07615.
Step 3: 3-Dehydroquinate <=> 3-Dehydroshikimate. 3-Dehydroquinate <=> 3-Dehydroshikimate + H2O (R03084, EC 4.2.1.10). Catalysed by 3-dehydroquinate dehydratase I: PB01_18485.
Step 4: 3-Dehydroshikimate <=> Shikimate. Shikimate + NADP+ <=> 3-Dehydroshikimate + NADPH + H+ (R02413, EC 1.1.1.25). Catalysed by shikimate dehydrogenase: aroE (PB01_12075).
Step 5: Shikimate => Shikimate 3-phosphate. ATP + Shikimate <=> ADP + Shikimate 3-phosphate (R02412, EC 2.7.1.71). Catalysed by shikimate kinase: PB01_11635.
Step 6: Shikimate 3-phosphate <=> 5-O-(1-Carboxyvinyl)-3-phosphoshikimate. Phosphoenolpyruvate + Shikimate 3-phosphate <=> Orthophosphate + 5-O-(1-Carboxyvinyl)-3-phosphoshikimate (R03460, EC 2.5.1.19). Catalysed by 3-phosphoshikimate 1-carboxyvinyltransferase: aroA (PB01_07635).
Step 7: 5-O-(1-Carboxyvinyl)-3-phosphoshikimate => Chorismate. 5-O-(1-Carboxyvinyl)-3-phosphoshikimate <=> Chorismate + Orthophosphate (R01714, EC 4.2.3.5). Catalysed by chorismate synthase: PB01_07610.

Tryptophan biosynthesis, chorismate => tryptophan (module M00023, partly present):
Step 1: Chorismate => Anthranilate. Chorismate + Ammonia <=> Anthranilate + Pyruvate + H2O (R00985, EC 4.1.3.27). Catalysed by anthranilate synthase component I: PB01_09485. Alternatively: Chorismate + L-Glutamine <=> Anthranilate + Pyruvate + L-Glutamate (R00986, EC 4.1.3.27). Catalysed by anthranilate synthase component I: PB01_09485.
Step 2: Anthranilate <=> N-(5-Phospho-D-ribosyl)anthranilate. N-(5-Phospho-D-ribosyl)anthranilate + Diphosphate <=> Anthranilate + 5-Phospho-alpha-D-ribose 1-diphosphate (R01073, EC 2.4.2.18). Catalysed by anthranilate phosphoribosyltransferase: trpD (PB01_09490).
Step 3: N-(5-Phospho-D-ribosyl)anthranilate <=> 1-(2-Carboxyphenylamino)-1-deoxy-D-ribulose 5-phosphate (R03509, EC 5.3.1.24). Catalysed by phosphoribosylanthranilate isomerase: PB01_09500.
Step 4: 1-(2-Carboxyphenylamino)-1-deoxy-D-ribulose 5-phosphate <=> Indoleglycerol phosphate. 1-(2-Carboxyphenylamino)-1-deoxy-D-ribulose 5-phosphate <=> Indoleglycerol phosphate + CO2 + H2O (R03508, EC 4.1.1.48). Catalysed by indole-3-glycerol phosphate synthase: PB01_09495.
Step 5: Indoleglycerol phosphate <=> L-Tryptophan. L-Serine + Indoleglycerol phosphate <=> L-Tryptophan + D-Glyceraldehyde 3-phosphate + H2O (R02722, EC 4.2.1.20). Catalysed by tryptophan synthase alpha chain: PB01_09510; tryptophan synthase beta chain: trpB (PB01_09505).

Phenylalanine biosynthesis, chorismate => phenylpyruvate => phenylalanine (module M00024, partly present):
Step 1: Chorismate <=> Prephenate (R01715, EC 5.4.99.5). Catalysed by chorismate mutase: aroH (PB01_07620); chorismate mutase: PB01_12315; 3-deoxy-7-phosphoheptulonate synthase / chorismate mutase: aroF.
Step 2: Prephenate => Phenylpyruvate. Prephenate <=> Phenylpyruvate + H2O + CO2 (R01373, EC 4.2.1.51). Catalysed by prephenate dehydratase: PB01_12310.
Step 3: Phenylpyruvate <=> L-Phenylalanine. L-Phenylalanine + 2-Oxoglutarate <=> Phenylpyruvate + L-Glutamate (R00694, EC 2.6.1.9). Catalysed by histidinol-phosphate aminotransferase: PB01_07625.

Tyrosine biosynthesis, chorismate => HPP => tyrosine (module M00025, partly present):
Step 1: Chorismate <=> Prephenate. Reaction R01715 (aroH, PB01_12315, aroF), as in step 1 of module M00024.
Step 2: Prephenate <=> 3-(4-Hydroxyphenyl)pyruvate. Prephenate + NAD+ <=> 3-(4-Hydroxyphenyl)pyruvate + CO2 + NADH + H+ (R01728, EC 1.3.1.12). Catalysed by prephenate dehydrogenase: PB01_07630.
Step 3: 3-(4-Hydroxyphenyl)pyruvate <=> L-Tyrosine. L-Tyrosine + 2-Oxoglutarate <=> 3-(4-Hydroxyphenyl)pyruvate + L-Glutamate (R00734, EC 2.6.1.9). Catalysed by histidinol-phosphate aminotransferase: PB01_07625.

Further reactions:
  L-Arogenate => L-Phenylalanine. L-Arogenate <=> L-Phenylalanine + H2O + CO2 (R00691, EC 4.2.1.51). Catalysed by prephenate dehydratase: PB01_12310.
  Indoleglycerol phosphate <=> Indole. Indoleglycerol phosphate <=> Indole + D-Glyceraldehyde 3-phosphate (R02340, EC 4.2.1.20). Catalysed by tryptophan synthase alpha chain: PB01_09510; tryptophan synthase beta chain: trpB.
  Indole => L-Tryptophan. L-Serine + Indole <=> L-Tryptophan + H2O (R00674, EC 4.2.1.20). Catalysed by tryptophan synthase alpha chain: PB01_09510; tryptophan synthase beta chain: trpB.
  L-Phenylalanine <=> Phenylpyruvate. L-Phenylalanine + H2O + NAD+ <=> Phenylpyruvate + Ammonia + NADH + H+ (R00688, EC 1.4.1.20). Catalysed by phenylalanine dehydrogenase: PB01_19085.
  3-(4-Hydroxyphenyl)pyruvate <=> L-Tyrosine. L-Tyrosine + H2O + NAD+ <=> 3-(4-Hydroxyphenyl)pyruvate + Ammonia + NADH + H+ (R09830, EC 1.4.1.20). Catalysed by phenylalanine dehydrogenase: PB01_19085.

Modules complete in this genome:
  Shikimate pathway, phosphoenolpyruvate + erythrose-4P => chorismate (M00022)
